Two-component system - Archangium violaceum
KEGG pathway avm02020
Organism: Archangium violaceum (Prokaryotes > Bacteria > Myxococcota > Archangium)
The steps and any description are KEGG's general ones. This genome's genes are matched to them by orthology.
Class: Environmental Information Processing > Signal transduction

Interactions and regulation (reference wiring, genes placed by orthology):
* Key: -> activation, -| inhibition, => induced expression, =| repressed expression, --- binding, -+- dissociation, ..> indirect effect, -/- lost interaction, ... state change.
* Orthophosphate is linked to JQX13_02515 [phoR]/JQX13_34590 [phoR] (relation type not given)
* JQX13_02515 [phoR]/JQX13_34590 [phoR] -> JQX13_34575 [phoB]/JQX13_34595 [phoB] (phosphorylation)
* JQX13_20475 [narL] => JQX13_51760 [narI]
* Orthophosphate is linked to JQX13_48590 [senX3] (relation type not given)
* JQX13_30375 [rstB] -> JQX13_30380 [rstA] (phosphorylation)
* Copper is linked to JQX13_21695 [cusS] (relation type not given)
* JQX13_21695 [cusS] -> JQX13_21690 [cusR] (phosphorylation)
* JQX13_21690 [cusR] => JQX13_16280 [cusC]; JQX13_16285 [cusB]; JQX13_16290 [cusA]
* Potassium cation -> JQX13_12120 [kdpD]
* glnD -> JQX13_23205 [glnB]
* Zinc cation/Lead is linked to JQX13_03270 [zraS] group (JQX13_03270 [zraS], JQX13_24265 [zraS], JQX13_32590 [zraS], JQX13_43840 [zraS], JQX13_44835 [zraS], JQX13_44845 [zraS]) (relation type not given)
* JQX13_03270 [zraS] group -> JQX13_11335 [zraR] group (JQX13_11335 [zraR], JQX13_25265 [zraR], JQX13_26010 [zraR], JQX13_26650 [zraR], JQX13_30950 [zraR], JQX13_43920 [zraR], JQX13_47035 [zraR]) (phosphorylation)
* JQX13_05425 [glnG]/JQX13_09520 [glnG]/JQX13_10220 [glnG] => glnA/JQX13_16835 [glnA]/JQX13_28055 [glnA]
* JQX13_25155 [ntrX] => JQX13_16830 [nifA]/JQX13_42835 [nifA]
* JQX13_24260 [atoC] group (JQX13_24260 [atoC], JQX13_24725 [atoC], JQX13_27305 [atoC], JQX13_32585 [atoC], JQX13_39485 [atoC], JQX13_44830 [atoC], JQX13_45755 [atoC]) => JQX13_20425 [atoE]; JQX13_05195 [ACAT]/JQX13_40815 [ACAT]
* JQX13_27265 [pilS] -> the complex of JQX13_27270 [pilR] + rpoN (phosphorylation)
* the complex of JQX13_27270 [pilR] + rpoN => JQX13_27290 [pilA]/JQX13_29660 [pilA]/JQX13_38285 [pilA]
* JQX13_12115 [kinB] -> JQX13_12095 [algB] (phosphorylation)
* the complex of JQX13_03330 [cheA] group (JQX13_03330 [cheA], JQX13_07670 [cheA], JQX13_08845 [cheA], JQX13_09260 [cheA], JQX13_09315 [cheA], JQX13_23865 [cheA], JQX13_29845 [cheA], JQX13_34760 [cheA], JQX13_44275 [cheA], JQX13_49645 [cheA], JQX13_50235 [cheA]) + JQX13_02855 [mcp] group (JQX13_02855 [mcp], JQX13_07685 [mcp], JQX13_08830 [mcp], JQX13_08840 [mcp], JQX13_09255 [mcp], JQX13_09305 [mcp], JQX13_09310 [mcp], JQX13_11680 [mcp], JQX13_13855 [mcp], JQX13_13865 [mcp], JQX13_22095 [mcp], JQX13_49070 [mcp]) + JQX13_07680 [cheW] group (JQX13_07680 [cheW], JQX13_08835 [cheW], JQX13_09240 [cheW], JQX13_09250 [cheW], JQX13_09300 [cheW], JQX13_29825 [cheW], JQX13_29835 [cheW], JQX13_34765 [cheW], JQX13_34770 [cheW], JQX13_44290 [cheW], JQX13_49650 [cheW], JQX13_49670 [cheW], JQX13_50255 [cheW]) -> JQX13_03260 [cheY] group (JQX13_03260 [cheY], JQX13_03350 [cheY], JQX13_03445 [cheY], JQX13_07675 [cheY], JQX13_19010 [cheY], JQX13_19015 [cheY], JQX13_34755 [cheY], JQX13_34810 [cheY]); cheB group (cheB, JQX13_03325 [cheB], JQX13_08820 [cheB], JQX13_10675 [cheB], JQX13_44270 [cheB]) (phosphorylation)
* cheB group -| JQX13_02855 [mcp] group (demethylation)
* JQX13_03340 [cheR] group (JQX13_03340 [cheR], JQX13_08825 [cheR], JQX13_09245 [cheR], JQX13_09295 [cheR], JQX13_09815 [cheR], JQX13_29830 [cheR], JQX13_29935 [cheR], JQX13_34780 [cheR], JQX13_44265 [cheR], JQX13_49665 [cheR], JQX13_50225 [cheR]) -> JQX13_02855 [mcp] group (methylation)
* JQX13_23000 [pleD] is linked to 3',5'-Cyclic diGMP (relation type not given)
* JQX13_02765 [algZ] -> JQX13_14010 [algR] (phosphorylation)
* Oxygen is linked to JQX13_41010 [fixL] (relation type not given)
* JQX13_07740 [regB] -> JQX13_07735 [regA] (phosphorylation)
* JQX13_07735 [regA] => JQX13_16830 [nifA]/JQX13_42835 [nifA]; ccoN; JQX13_51595 [ccoQ]; JQX13_51590 [ccoP]; JQX13_08910 [cydA]; JQX13_08905 [cydB]
* 3-Hydroxy-palmitic acid methyl ester is linked to JQX13_19330 [phcS] (relation type not given)

Genes:
* JQX13_02515: two-component sensor histidine kinase [K07636; EC 2.7.13.3]
* JQX13_34590: PAS domain-containing protein [K07636; EC 2.7.13.3]
* JQX13_34575: response regulator transcription factor [K07657]
* JQX13_34595: response regulator [K07657]
* JQX13_13885: alkaline phosphatase family protein [K01113; EC 3.1.3.1]
* JQX13_50500: alkaline phosphatase D family protein [K01113; EC 3.1.3.1]
* JQX13_48590: HAMP domain-containing histidine kinase [K07768; EC 2.7.13.3]
* JQX13_30725: phosphate ABC transporter substrate-binding protein [K02040]
* JQX13_34570: phosphate ABC transporter substrate-binding protein [K02040]
* JQX13_30375: HAMP domain-containing protein [K07639; EC 2.7.13.3]
* JQX13_30380: response regulator transcription factor [K07661]
* JQX13_06395: Do family serine endopeptidase [K04771; EC 3.4.21.107]
* JQX13_28815: trypsin-like peptidase domain-containing protein [K04771; EC 3.4.21.107]
* JQX13_30095: trypsin-like peptidase domain-containing protein [K04771; EC 3.4.21.107]
* JQX13_32115: trypsin-like peptidase domain-containing protein [K04771; EC 3.4.21.107]
* JQX13_43310: trypsin-like peptidase domain-containing protein [K04771; EC 3.4.21.107]
* JQX13_45295: trypsin-like peptidase domain-containing protein [K04771; EC 3.4.21.107]
* JQX13_48065: trypsin-like peptidase domain-containing protein [K04771; EC 3.4.21.107]
* JQX13_25295: HAMP domain-containing protein [K07641; EC 2.7.13.3]
* JQX13_41875: two-component sensor histidine kinase [K07641; EC 2.7.13.3]
* JQX13_21695: heavy metal sensor histidine kinase [K07644; EC 2.7.13.3]
* JQX13_21690: heavy metal response regulator transcription factor [K07665]
* JQX13_16280: TolC family protein [K07796]
* JQX13_16285: efflux RND transporter periplasmic adaptor subunit [K07798]
* JQX13_16290: efflux RND transporter permease subunit [K07787]
* JQX13_30490: sigma-70 family RNA polymerase sigma factor [K02405]
* JQX13_37045: MotA/TolQ/ExbB proton channel family protein [K02556]
* JQX13_12120: universal stress protein [K07646; EC 2.7.13.3]
* kdpA (JQX13_12135): potassium-transporting ATPase subunit KdpA [K01546]
* kdpB (JQX13_12130): potassium-transporting ATPase subunit KdpB [K01547; EC 7.2.2.6]
* kdpC (JQX13_12125): potassium-transporting ATPase subunit KdpC [K01548]
* JQX13_21605: tripartite tricarboxylate transporter permease [K07793]
* JQX13_19890: COX15/CtaA family protein [K02259; EC 1.17.99.9]
* JQX13_10250: HAMP domain-containing histidine kinase [K07654; EC 2.7.13.3]
* dnaA (JQX13_14285): chromosomal replication initiator protein DnaA [K02313]
* ddpX (JQX13_05080): D-alanyl-D-alanine dipeptidase [K08641; EC 3.4.13.22]
* JQX13_21715: M15 family metallopeptidase [K07260; EC 3.4.17.14]
* JQX13_15470: lantibiotic dehydratase [K20483; EC 3.13.2.4]
* JQX13_38760: lantibiotic dehydratase [K20483; EC 3.13.2.4]
* JQX13_15445: hypothetical protein [K20484; EC 3.13.2.4]
* JQX13_15465: lanthionine synthetase C family protein [K20484; EC 3.13.2.4]
* JQX13_38755: lanthionine synthetase C family protein [K20484; EC 3.13.2.4]
* JQX13_12615: NAD-dependent malic enzyme [K00027; EC 1.1.1.38]
* JQX13_02765: histidine kinase [K08082; EC 2.7.13.3]
* JQX13_14010: response regulator transcription factor [K08083]
* JQX13_08575: ATP-binding cassette domain-containing protein [K09697; EC 7.2.2.4]
* JQX13_08570: ABC transporter permease [K09696]
* JQX13_20475: response regulator transcription factor [K07684]
* JQX13_51760: respiratory nitrate reductase subunit gamma [K00374; EC 1.7.5.1, 1.7.99.-]
* JQX13_32595: hypothetical protein [K02651]
* JQX13_35305: hypothetical protein [K02651]
* cpaB (JQX13_35335): Flp pilus assembly protein CpaB [K02279]
* JQX13_47390: pilus assembly protein N-terminal domain-containing protein [K02280]
* tadA (JQX13_20605): Flp pilus assembly complex ATPase component TadA [K02283; EC 7.4.2.8]
* tadA (JQX13_47385): Flp pilus assembly complex ATPase component TadA [K02283; EC 7.4.2.8]
* JQX13_35340: type II secretion system F family protein [K12510]
* JQX13_35345: type II secretion system F family protein [K12511]
* glnD (JQX13_42075): [protein-PII] uridylyltransferase [K00990; EC 2.7.7.59]
* JQX13_23205: P-II family nitrogen regulator [K04751]
* JQX13_05425: sigma-54-dependent Fis family transcriptional regulator [K07712]
* JQX13_09520: sigma-54-dependent Fis family transcriptional regulator [K07712]
* JQX13_10220: sigma-54-dependent Fis family transcriptional regulator [K07712]
* glnA (JQX13_07800): type I glutamate--ammonia ligase [K01915; EC 6.3.1.2]
* JQX13_16835: glutamine synthetase beta-grasp domain-containing protein [K01915; EC 6.3.1.2]
* JQX13_28055: glutamine synthetase [K01915; EC 6.3.1.2]
* JQX13_25155: sigma-54-dependent Fis family transcriptional regulator [K13599]
* JQX13_16830: sigma 54-interacting transcriptional regulator [K02584]
* JQX13_42835: sigma 54-interacting transcriptional regulator [K02584]
* JQX13_03270: PAS domain-containing protein [K07709; EC 2.7.13.3]
* JQX13_24265: two-component sensor histidine kinase [K07709; EC 2.7.13.3]
* JQX13_32590: HAMP domain-containing histidine kinase [K07709; EC 2.7.13.3]
* JQX13_43840: GAF domain-containing protein [K07709; EC 2.7.13.3]
* JQX13_44835: response regulator [K07709; EC 2.7.13.3]
* JQX13_44845: histidine kinase [K07709; EC 2.7.13.3]
* JQX13_11335: sigma 54-interacting transcriptional regulator [K07713]
* JQX13_25265: sigma-54-dependent Fis family transcriptional regulator [K07713]
* JQX13_26010: sigma-54-dependent Fis family transcriptional regulator [K07713]
* JQX13_26650: sigma-54-dependent Fis family transcriptional regulator [K07713]
* JQX13_30950: sigma-54-dependent Fis family transcriptional regulator [K07713]
* JQX13_43920: sigma-54-dependent Fis family transcriptional regulator [K07713]
* JQX13_47035: sigma-54-dependent Fis family transcriptional regulator [K07713]
* JQX13_24260: sigma-54-dependent Fis family transcriptional regulator [K07714]
* JQX13_24725: sigma-54-dependent Fis family transcriptional regulator [K07714]
* JQX13_27305: sigma-54-dependent Fis family transcriptional regulator [K07714]
* JQX13_32585: sigma-54-dependent Fis family transcriptional regulator [K07714]
* JQX13_39485: sigma-54-dependent Fis family transcriptional regulator [K07714]
* JQX13_44830: sigma-54-dependent Fis family transcriptional regulator [K07714]
* JQX13_45755: sigma-54-dependent Fis family transcriptional regulator [K07714]
* JQX13_20425: short-chain fatty acid transporter [K02106]
* JQX13_05195: acetyl-CoA C-acetyltransferase [K00626; EC 2.3.1.9]
* JQX13_40815: acetyl-CoA C-acetyltransferase [K00626; EC 2.3.1.9]
* JQX13_40110: dicarboxylate/amino acid:cation symporter [K11103]
* JQX13_27265: PAS domain-containing sensor histidine kinase [K02668; EC 2.7.13.3]
* JQX13_27270: sigma-54-dependent Fis family transcriptional regulator [K02667]
* rpoN (JQX13_23485): RNA polymerase factor sigma-54 [K03092]
* JQX13_27290: prepilin-type N-terminal cleavage/methylation domain-containing protein [K02650]
* JQX13_29660: prepilin-type N-terminal cleavage/methylation domain-containing protein [K02650]
* JQX13_38285: prepilin-type N-terminal cleavage/methylation domain-containing protein [K02650]
* JQX13_12115: HAMP domain-containing protein [K11383; EC 2.7.13.3]
* JQX13_12095: sigma-54-dependent Fis family transcriptional regulator [K11384]
* JQX13_00130: sigma-54-dependent Fis family transcriptional regulator [K07715]
* JQX13_16785: sigma 54-interacting transcriptional regulator [K19641]
* JQX13_03340: methyltransferase domain-containing protein [K00575; EC 2.1.1.80]
* JQX13_08825: protein-glutamate O-methyltransferase CheR [K00575; EC 2.1.1.80]
* JQX13_09245: chemotaxis protein CheR [K00575; EC 2.1.1.80]
* JQX13_09295: protein-glutamate O-methyltransferase CheR [K00575; EC 2.1.1.80]
* JQX13_09815: chemotaxis protein CheR [K00575; EC 2.1.1.80]
* JQX13_29830: chemotaxis protein CheR [K00575; EC 2.1.1.80]
* JQX13_29935: protein-glutamate O-methyltransferase CheR [K00575; EC 2.1.1.80]
* JQX13_34780: protein-glutamate O-methyltransferase CheR [K00575; EC 2.1.1.80]
* JQX13_44265: tetratricopeptide repeat protein [K00575; EC 2.1.1.80]
* JQX13_49665: chemotaxis protein CheR [K00575; EC 2.1.1.80]
* JQX13_50225: methyltransferase domain-containing protein [K00575; EC 2.1.1.80]
* JQX13_02855: HAMP domain-containing protein [K03406]
* JQX13_07685: methyl-accepting chemotaxis protein [K03406]
* JQX13_08830: MCP four helix bundle domain-containing protein [K03406]
* JQX13_08840: MCP four helix bundle domain-containing protein [K03406]
* JQX13_09255: methyl-accepting chemotaxis protein [K03406]
* JQX13_09305: HAMP domain-containing protein [K03406]
* JQX13_09310: methyl-accepting chemotaxis protein [K03406]
* JQX13_11680: methyl-accepting chemotaxis protein [K03406]
* JQX13_13855: methyl-accepting chemotaxis protein [K03406]
* JQX13_13865: methyl-accepting chemotaxis protein [K03406]
* JQX13_22095: methyl-accepting chemotaxis protein [K03406]
* JQX13_49070: HAMP domain-containing protein [K03406]
* JQX13_07680: purine-binding chemotaxis protein CheW [K03408]
* JQX13_08835: purine-binding chemotaxis protein CheW [K03408]
* JQX13_09240: purine-binding chemotaxis protein CheW [K03408]
* JQX13_09250: chemotaxis protein CheW [K03408]
* JQX13_09300: purine-binding chemotaxis protein CheW [K03408]
* JQX13_29825: chemotaxis protein CheW [K03408]
* JQX13_29835: chemotaxis protein CheW [K03408]
* JQX13_34765: purine-binding chemotaxis protein CheW [K03408]
* JQX13_34770: purine-binding chemotaxis protein CheW [K03408]
* JQX13_44290: chemotaxis protein CheW [K03408]
* JQX13_49650: chemotaxis protein CheW [K03408]
* JQX13_49670: chemotaxis protein CheW [K03408]
* JQX13_50255: chemotaxis protein CheW [K03408]
* JQX13_03330: response regulator [K03407; EC 2.7.13.3]
* JQX13_07670: chemotaxis protein CheA [K03407; EC 2.7.13.3]
* JQX13_08845: chemotaxis protein CheA [K03407; EC 2.7.13.3]
* JQX13_09260: response regulator [K03407; EC 2.7.13.3]
* JQX13_09315: chemotaxis protein CheA [K03407; EC 2.7.13.3]
* JQX13_23865: chemotaxis protein CheA [K03407; EC 2.7.13.3]
* JQX13_29845: response regulator [K03407; EC 2.7.13.3]
* JQX13_34760: chemotaxis protein CheA [K03407; EC 2.7.13.3]
* JQX13_44275: hybrid sensor histidine kinase/response regulator [K03407; EC 2.7.13.3]
* JQX13_49645: response regulator [K03407; EC 2.7.13.3]
* JQX13_50235: response regulator [K03407; EC 2.7.13.3]
* JQX13_03260: response regulator [K03413]
* JQX13_03350: response regulator [K03413]
* JQX13_03445: response regulator [K03413]
* JQX13_07675: response regulator [K03413]
* JQX13_19010: response regulator [K03413]
* JQX13_19015: response regulator [K03413]
* JQX13_34755: response regulator [K03413]
* JQX13_34810: response regulator [K03413]
* JQX13_03325: chemotaxis protein CheB [K03412; EC 3.1.1.61, 3.5.1.44]
* JQX13_08820: chemotaxis response regulator protein-glutamate methylesterase [K03412; EC 3.1.1.61, 3.5.1.44]
* cheB (JQX13_09265): chemotaxis-specific protein-glutamate methyltransferase CheB [K03412; EC 3.1.1.61, 3.5.1.44]
* JQX13_10675: response regulator [K03412; EC 3.1.1.61, 3.5.1.44]
* cheB (JQX13_29850): chemotaxis-specific protein-glutamate methyltransferase CheB [K03412; EC 3.1.1.61, 3.5.1.44]
* cheB (JQX13_34785): chemotaxis-specific protein-glutamate methyltransferase CheB [K03412; EC 3.1.1.61, 3.5.1.44]
* JQX13_44270: chemotaxis protein CheB [K03412; EC 3.1.1.61, 3.5.1.44]
* cheB (JQX13_50230): chemotaxis-specific protein-glutamate methyltransferase CheB [K03412; EC 3.1.1.61, 3.5.1.44]
* JQX13_49655: response regulator [K02657]
* JQX13_01010: GAF domain-containing protein [K11354; EC 2.7.13.3]
* JQX13_22930: GAF domain-containing protein [K11354; EC 2.7.13.3]
* JQX13_23000: diguanylate cyclase [K02488; EC 2.7.7.65]
* JQX13_00805: response regulator [K11443]
* JQX13_24515: response regulator [K11443]
* JQX13_41010: PAS domain-containing protein [K14986; EC 2.7.13.3]
* JQX13_17530: Crp/Fnr family transcriptional regulator [K10914]
* JQX13_30050: Crp/Fnr family transcriptional regulator [K10914]
* mrpC (JQX13_32580): Crp/Fnr family transcriptional regulator MrpC [K10914]
* JQX13_44875: cyclic nucleotide-binding domain-containing protein [K10914]
* JQX13_49215: Crp/Fnr family transcriptional regulator [K10914]
* JQX13_52700: cyclic nucleotide-binding domain-containing protein [K10914]
* JQX13_52920: cyclic nucleotide-binding domain-containing protein [K10914]
* JQX13_07740: HAMP domain-containing histidine kinase [K15011; EC 2.7.13.3]
* JQX13_07735: response regulator transcription factor [K15012]
* ccoN (JQX13_51600): cytochrome-c oxidase, cbb3-type subunit I [K15862; EC 7.1.1.9]
* JQX13_51595: CcoQ/FixQ family Cbb3-type cytochrome c oxidase assembly chaperone [K00407]
* JQX13_51590: c-type cytochrome [K00406]
* JQX13_08910: cytochrome ubiquinol oxidase subunit I [K00425; EC 7.1.1.7]
* JQX13_08905: cytochrome d ubiquinol oxidase subunit II [K00426; EC 7.1.1.7]
* JQX13_04715: TolC family protein [K12340]
* JQX13_20385: TolC family protein [K12340]
* JQX13_21710: TolC family protein [K12340]
* JQX13_37300: TolC family protein [K12340]
* JQX13_41410: TolC family protein [K12340]
* JQX13_42765: TolC family protein [K12340]
* JQX13_43560: TolC family protein [K12340]
* JQX13_44510: TolC family protein [K12340]
* JQX13_04890: class I SAM-dependent methyltransferase [K19620]
* JQX13_19330: two-component sensor histidine kinase [K19621; EC 2.7.13.3]
* JQX13_04000: polysaccharide biosynthesis/export family protein [K01991]
* JQX13_12765: polysaccharide biosynthesis/export family protein [K01991]
* JQX13_45520: polysaccharide biosynthesis/export family protein [K01991]
* JQX13_04005: polysaccharide biosynthesis tyrosine autokinase [K16692; EC 2.7.10.3]
* wecB (JQX13_23820): UDP-N-acetylglucosamine 2-epimerase (non-hydrolyzing) [K01791; EC 5.1.3.14]
* JQX13_04800: glycoside hydrolase family 9 protein [K01179; EC 3.2.1.4]
* JQX13_05705: glycoside hydrolase family 5 protein [K01179; EC 3.2.1.4]
* JQX13_07585: glycoside hydrolase family 5 protein [K01179; EC 3.2.1.4]
* JQX13_21855: cellulase family glycosylhydrolase [K01179; EC 3.2.1.4]
* JQX13_38490: glycoside hydrolase family 6 protein [K01179; EC 3.2.1.4]
* JQX13_42695: cellulase family glycosylhydrolase [K01179; EC 3.2.1.4]
* JQX13_46665: glycoside hydrolase family 9 protein [K01179; EC 3.2.1.4]
* JQX13_47210: glycoside hydrolase family 5 protein [K01179; EC 3.2.1.4]
* JQX13_17030: glycoside hydrolase family 6 protein [K19668; EC 3.2.1.91]
* JQX13_26765: Hpt domain-containing protein [K20976]
